Lipoprotein biosynthesis (signal peptide cleavage) in Photobacterium galatheae

Class: Protein modification. Proteins placed by automatic annotation (unreviewed entries).

Other members. Genes: lspA (EA58_17340, A0A066RJH8)
